Folate biosynthesis in Acidiplasma sp.

Genome GCF_031201125.1 (Thermoplasmatota); 3 of 9 orthologous groups present.

- FolE, GTP cyclohydrolase I (COG0302; EC 3.5.4.16): RE470_RS03205 (WP_048100947.1, 193 aa)
  GTP + H2O = 7,8-dihydroneopterin 3'-triphosphate + formate + H(+)
- FolP, Dihydropteroate synthase (COG0294; EC 2.5.1.15): RE470_RS05105 (WP_048101971.1, 331 aa)
  (7,8-dihydropterin-6-yl)methyl diphosphate + 4-aminobenzoate = 7,8-dihydropteroate + diphosphate
- FolC, Folylpolyglutamate synthase/Dihydrofolate synthase (COG0285; EC 6.3.2.12;EC 6.3.2.17): RE470_RS07700 (WP_231563416.1, 437 aa)
  7,8-dihydropteroate + L-glutamate + ATP = 7,8-dihydrofolate + ADP + phosphate + H(+); (6S)-5,6,7,8-tetrahydrofolyl-(gamma-L-Glu)(n) + L-glutamate + ATP = (6S)-5,6,7,8-tetrahydrofolyl-(gamma-L-Glu)(n+1) + ADP + phosphate + H(+)
Not found in this genome: FolE2 (COG1469), NIF3 (COG0327), PhoA (COG1785), FolB (COG1539), FolK (COG0801), FolA (COG0262)
